# Protein biosynthesis > ribosome biogenesis > large ribosomal subunit (LSU) > LSU processome > pre-60S ribosomal subunit nuclear assembly

Organism: Marchantia polymorpha
Source: MapMan bin assignment (PLAZA 5.0)

Protein biosynthesis > ribosome biogenesis > large ribosomal subunit (LSU) > LSU processome > pre-60S ribosomal subunit nuclear assembly > assembly factor (SSF1) (1):
Mapoly0097s0041

Protein biosynthesis > ribosome biogenesis > large ribosomal subunit (LSU) > LSU processome > pre-60S ribosomal subunit nuclear assembly > PES-BOP1-WDR12 (PeBoW) complex (3):
- Mapoly0025s0073
- Mapoly0138s0023
- Mapoly0212s0005

Protein biosynthesis > ribosome biogenesis > large ribosomal subunit (LSU) > LSU processome > pre-60S ribosomal subunit nuclear assembly > ARPF2-ARRS1 assembly complex (2):
- Mapoly0036s0028
- Mapoly0098s0050

Protein biosynthesis > ribosome biogenesis > large ribosomal subunit (LSU) > LSU processome > pre-60S ribosomal subunit nuclear assembly > assembly factor (NLE) (1):
Mapoly0082s0085

Protein biosynthesis > ribosome biogenesis > large ribosomal subunit (LSU) > LSU processome > pre-60S ribosomal subunit nuclear assembly > assembly factor (RID3) (1):
Mapoly0003s0009

Protein biosynthesis > ribosome biogenesis > large ribosomal subunit (LSU) > LSU processome > pre-60S ribosomal subunit nuclear assembly > regulatory GTPase (NOG1) (1):
Mapoly0056s0118

Protein biosynthesis > ribosome biogenesis > large ribosomal subunit (LSU) > LSU processome > pre-60S ribosomal subunit nuclear assembly > regulatory GTPase (NUG2) (1):
Mapoly0122s0018

Protein biosynthesis > ribosome biogenesis > large ribosomal subunit (LSU) > LSU processome > pre-60S ribosomal subunit nuclear assembly > assembly factor (NOP4) (1):
Mapoly0009s0044

Protein biosynthesis > ribosome biogenesis > large ribosomal subunit (LSU) > LSU processome > pre-60S ribosomal subunit nuclear assembly > assembly factor (NSA1) (1):
Mapoly0079s0016

Protein biosynthesis > ribosome biogenesis > large ribosomal subunit (LSU) > LSU processome > pre-60S ribosomal subunit nuclear assembly > assembly factor (RPF1) (1):
Mapoly0132s0039

Protein biosynthesis > ribosome biogenesis > large ribosomal subunit (LSU) > LSU processome > pre-60S ribosomal subunit nuclear assembly > assembly factor (EBP2) (1):
Mapoly0140s0011

Protein biosynthesis > ribosome biogenesis > large ribosomal subunit (LSU) > LSU processome > pre-60S ribosomal subunit nuclear assembly > assembly factor (NOP16) (1):
Mapoly0043s0113

Protein biosynthesis > ribosome biogenesis > large ribosomal subunit (LSU) > LSU processome > pre-60S ribosomal subunit nuclear assembly > assembly factor (NOP15) (1):
Mapoly0059s0023

Protein biosynthesis > ribosome biogenesis > large ribosomal subunit (LSU) > LSU processome > pre-60S ribosomal subunit nuclear assembly > assembly factor (SMO4) (1):
- Mapoly0001s0132

Protein biosynthesis > ribosome biogenesis > large ribosomal subunit (LSU) > LSU processome > pre-60S ribosomal subunit nuclear assembly > regulatory GTPase (NUG1/NSN1) (1):
Mapoly0030s0053

Identifier: 17.1.2.2.1
Parent bin: Protein biosynthesis > ribosome biogenesis > large ribosomal subunit (LSU) > LSU processome
Child terms with annotated genes: Protein biosynthesis > ribosome biogenesis > large ribosomal subunit (LSU) > LSU processome > pre-60S ribosomal subunit nuclear assembly > assembly factor (SSF1) (1); Protein biosynthesis > ribosome biogenesis > large ribosomal subunit (LSU) > LSU processome > pre-60S ribosomal subunit nuclear assembly > PES-BOP1-WDR12 (PeBoW) complex (3); Protein biosynthesis > ribosome biogenesis > large ribosomal subunit (LSU) > LSU processome > pre-60S ribosomal subunit nuclear assembly > ARPF2-ARRS1 assembly complex (2); Protein biosynthesis > ribosome biogenesis > large ribosomal subunit (LSU) > LSU processome > pre-60S ribosomal subunit nuclear assembly > assembly factor (NLE) (1); Protein biosynthesis > ribosome biogenesis > large ribosomal subunit (LSU) > LSU processome > pre-60S ribosomal subunit nuclear assembly > assembly factor (RID3) (1); Protein biosynthesis > ribosome biogenesis > large ribosomal subunit (LSU) > LSU processome > pre-60S ribosomal subunit nuclear assembly > regulatory GTPase (NOG1) (1); Protein biosynthesis > ribosome biogenesis > large ribosomal subunit (LSU) > LSU processome > pre-60S ribosomal subunit nuclear assembly > regulatory GTPase (NUG2) (1); Protein biosynthesis > ribosome biogenesis > large ribosomal subunit (LSU) > LSU processome > pre-60S ribosomal subunit nuclear assembly > assembly factor (NOP4) (1); Protein biosynthesis > ribosome biogenesis > large ribosomal subunit (LSU) > LSU processome > pre-60S ribosomal subunit nuclear assembly > assembly factor (NSA1) (1); Protein biosynthesis > ribosome biogenesis > large ribosomal subunit (LSU) > LSU processome > pre-60S ribosomal subunit nuclear assembly > assembly factor (RPF1) (1); Protein biosynthesis > ribosome biogenesis > large ribosomal subunit (LSU) > LSU processome > pre-60S ribosomal subunit nuclear assembly > assembly factor (EBP2) (1); Protein biosynthesis > ribosome biogenesis > large ribosomal subunit (LSU) > LSU processome > pre-60S ribosomal subunit nuclear assembly > assembly factor (NOP16) (1); Protein biosynthesis > ribosome biogenesis > large ribosomal subunit (LSU) > LSU processome > pre-60S ribosomal subunit nuclear assembly > assembly factor (NOP15) (1); Protein biosynthesis > ribosome biogenesis > large ribosomal subunit (LSU) > LSU processome > pre-60S ribosomal subunit nuclear assembly > assembly factor (SMO4) (1); Protein biosynthesis > ribosome biogenesis > large ribosomal subunit (LSU) > LSU processome > pre-60S ribosomal subunit nuclear assembly > regulatory GTPase (NUG1/NSN1) (1)
